Organism: Schrenkiella parvula
Source: MapMan bin assignment (PLAZA 5.0)

Genes assigned to this bin (4):
Sp3g15570, Sp4g19160, Sp4g29070, Sp6g01690

MapMan bin: Coenzyme metabolism > S-adenosyl methionine (SAM) cycle > S-adenosyl methionine synthetase
Identifier: 7.3.1
Parent bin: Coenzyme metabolism > S-adenosyl methionine (SAM) cycle
